Ubiquinone and other terpenoid-quinone biosynthesis in Kytococcus sedentarius 262 KSED
Subsystem of AGORA2 Kytococcus sedentarius 262 KSED, a genome-scale metabolic model of Kytococcus sedentarius 262 KSED, version 2.01. It holds 18 reactions and 5 genes.
Reactions are grouped by the subsystem they have in other AGORA2 strains.

- chorismate → 4-hydroxybenzoate + Pyruvate in the cytoplasm. Chorismate pyruvate lyase (EC 4.1.3.40), no gene assigned. MetaNetX MNXR1161.
- 4-hydroxybenzoate + all-trans-Octaprenyl diphosphate → 3-Octaprenyl-4-hydroxybenzoate + Diphosphate in the cytoplasm. Hydroxybenzoate octaprenyltransferase (EC 2.5.1.39), no gene assigned. MetaNetX MNXR55621.
- 3-Octaprenyl-4-hydroxybenzoate + H+ → 2-Octaprenylphenol + CO2 in the cytoplasm. Octaprenyl-hydroxybenzoate decarboxylase (EC 4.1.1.-), no gene assigned. MetaNetX MNXR3978.
- 2-Octaprenylphenol + 2 ATP + 3 H2O + NAD+ → 2-Octaprenyl-6-hydroxyphenol + 2 ADP + 3 H+ + NADH + 2 phosphate in the cytoplasm. 2-Octaprenylphenol hydroxylase (anaerobic), no gene assigned. MetaNetX MNXR3981.
- 2-Octaprenyl-6-hydroxyphenol + S-Adenosyl-L-methionine → 2-Octaprenyl-6-methoxyphenol + S-Adenosyl-L-homocysteine + H+ in the cytoplasm. 2-octaprenyl-6-hydroxyphenol methylase (EC 2.1.1.222, 2.1.1.64), no gene assigned. MetaNetX MNXR3953.
- 2-Octaprenyl-6-methoxyphenol + 2 ATP + 3 H2O + NAD+ → 2-Octaprenyl-6-methoxy-1,4-benzoquinol + 2 ADP + 3 H+ + NADH + 2 phosphate in the cytoplasm. 2-octaprenyl-6-methoxyphenol hydroxylase (anaerobic) (EC 1.14.13.-), no gene assigned.
- 2-Octaprenyl-6-methoxy-1,4-benzoquinol + S-Adenosyl-L-methionine → 2-Octaprenyl-3-methyl-6-methoxy- 1,4-benzoquinol + S-Adenosyl-L-homocysteine + H+ in the cytoplasm. 2-Octaprenyl-6-methoxy-benzoquinol methylase (EC 2.1.1.201), no gene assigned. MetaNetX MNXR69584.
- 2-Octaprenyl-3-methyl-6-methoxy- 1,4-benzoquinol + 2 ATP + 3 H2O + NAD+ → 2-Octaprenyl-3-methyl-5-hydroxy-6-methoxy-1,4-benzoquinol + 2 ADP + 3 H+ + NADH + 2 phosphate in the cytoplasm. 2-Octaprenyl-3-methyl-6-methoxy-1,4-benzoquinol hydroxylase (anaerobic) (EC 1.14.13.-), no gene assigned. MetaNetX MNXR69587.
- 2-Octaprenyl-3-methyl-5-hydroxy-6-methoxy-1,4-benzoquinol + S-Adenosyl-L-methionine → S-Adenosyl-L-homocysteine + H+ + Ubiquinol-8 in the cytoplasm. 3-Dimethylubiquinonol 3-methyltransferase (EC 2.1.1.64), no gene assigned. MetaNetX MNXR1632.
- chorismate ⇌ Isochorismate in the cytoplasm. isochorismate synthase (EC 5.4.99.6), encoded by Kytococcus_sedentarius_262_KSED__.RAST.CDS.2143 or Kytococcus_sedentarius_262_KSED__.RAST.CDS.2143. MetaNetX MNXR3070.
- 2-Oxoglutarate + H+ + Isochorismate → 2-Succinyl-5-enolpyruvyl-6-hydroxy-3-cyclohexene-1-carboxylate + CO2 in the cytoplasm. 2-succinyl-5-enolpyruvyl-6-hydroxy-3-cyclohexene-1-carboxylic-acid synthase (EC 2.2.1.9), encoded by Kytococcus_sedentarius_262_KSED__.RAST.CDS.2141. MetaNetX MNXR57284.
- 2-Succinyl-5-enolpyruvyl-6-hydroxy-3-cyclohexene-1-carboxylate → 2-Succinyl-6-hydroxy-2,4-cyclohexadiene-1-carboxylate + Pyruvate in the cytoplasm. 2-succinyl-6-hydroxy-2,4-cyclohexadiene-1-carboxylate synthase (EC 4.2.99.20), no gene assigned. MetaNetX MNXR57288.
- 2-Succinyl-6-hydroxy-2,4-cyclohexadiene-1-carboxylate → H2O + o-Succinylbenzoate in the cytoplasm. O-succinylbenzoate-CoA synthase (EC 4.2.1.-), encoded by Kytococcus_sedentarius_262_KSED__.RAST.CDS.2140. MetaNetX MNXR4945.
- ATP + CoA + o-Succinylbenzoate → AMP + Diphosphate + O-Succinylbenzoyl-CoA in the cytoplasm. o-succinylbenzoate-CoA ligase (EC 6.2.1.26), encoded by Kytococcus_sedentarius_262_KSED__.RAST.CDS.2130. MetaNetX MNXR4944.
- H+ + O-Succinylbenzoyl-CoA → 1,4-Dihydroxy-2-naphthoyl-CoA + H2O in the cytoplasm. 1,4-dihydroxy-2-naphthoyl-CoA synthase, encoded by Kytococcus_sedentarius_262_KSED__.RAST.CDS.2139.
- O-Succinylbenzoyl-CoA → CoA + 1,4-Dihydroxy-2-naphthoate in the cytoplasm. naphthoate synthase (EC 4.1.3.36), encoded by Kytococcus_sedentarius_262_KSED__.RAST.CDS.2139. MetaNetX MNXR3857.
- 1,4-Dihydroxy-2-naphthoate + H+ + all-trans-Octaprenyl diphosphate → 2-Demethylmenaquinol 8 + CO2 + Diphosphate in the cytoplasm. 1,4-dihydroxy-2-naphthoate octaprenyltransferase (EC 2.5.1.74), no gene assigned. MetaNetX MNXR55224.
- 2-Demethylmenaquinol 8 + S-Adenosyl-L-methionine → S-Adenosyl-L-homocysteine + H+ + Menaquinol 8 in the cytoplasm. S-adenosylmethione:2-demthylmenaquinole methyltransferase (menaquinone 8) (EC 2.1.1.163), no gene assigned. MetaNetX MNXR710.